# Herpes simplex virus 1 infection - Echinops telfairi (small Madagascar hedgehog)
KEGG pathway etf05168
Organism: Echinops telfairi (small Madagascar hedgehog) (Eukaryotes > Animals > Mammals > other Eutheria)
The steps and any description are KEGG's general ones. This genome's genes are matched to them by orthology.
Class: Human Diseases > Infectious disease: viral

Herpes simplex virus 1(HSV-1) is a common human pathogen, which initially infects orofacial mucosal surfaces. The virus replicates in epithelial cells at these sites, causing clinically overt disease characterized by vesicular lesions. HSV-1 then penetrates to the nervous system and establishes latency in sensory neurons. Throughout the lifetime of the host, HSV-1 may reactivate from its latent state and reinitiate a lytic infection cycle. HSV-1 has developed various mechanisms to escape its host innate immune responses and increased its capacity to replicate and to persist. ICP34.5, ICP0, ICP27, Us11 and Vhs (UL41) are the proteins involved in viral interference.

[Interactions and regulation (reference wiring, genes placed by orthology)]
  TRAF2/TRAF5 acts indirectly on CHUK/IKBKB/IKBKG (phosphorylation).
  CHUK/IKBKB/IKBKG phosphorylates NFKBIA.
  The complex of ITGA5 + ITGB3 activates SRC.
  SRC activates SYK.
  SYK activates CARD9.
  CARD9 activates IRF3.
  IRF3 induces expression of IFNB1.
  TLR2 activates MYD88.
  MYD88 activates the complex of IRAK4 + IRAK1 + TRAF6.
  The complex of IRAK4 + IRAK1 + TRAF6 activates CHUK and the complex of TAB1/TAB2 + MAP3K7.
  The complex of TAB1/TAB2 + MAP3K7 activates CHUK/IKBKB/IKBKG.
  CHUK activates IRF7.
  IRF7 induces expression of 101650862 [IFNA] and IFNB1.
  NFKB1/RELA induces expression of 101655890 [BIRC2_3]/101659133 [BIRC2_3]/115869468 [BIRC2_3], NFKB1, RELA and 101641002 [CCL2]/101662141 [CCL2].
  C3 binds C5 and CFP.
  TLR9 activates MYD88.
  TLR3 activates TICAM1/115873309 [TRIF].
  TICAM1/115873309 [TRIF] activates the complex of IRAK4 + IRAK1 + TRAF6.
  NFKB1/RELA induces expression of IL1B, CCL5, IL6/123522712 [IL6], TNF and IL12A/IL12B.
  IFIH1 activates MAVS.
  MAVS activates the complex of IRAK4 + IRAK1 + TRAF6 and TRAF3.
  TRAF3 activates the complex of IKBKE + TBK1.
  The complex of IKBKE + TBK1 activates IRF3/IRF7 by phosphorylation.
  IRF3/IRF7 induces expression of 101650862 [IFNA] and IFNB1.
  CGAS activates Cyclic GMP-AMP.
  Cyclic GMP-AMP activates STING1.
  STING1 binds TBK1.
  TBK1 activates IRF3/IRF7.
  EIF2AK1 group (EIF2AK1, EIF2AK2, EIF2AK3, EIF2AK4) phosphorylates EIF2S1.
  OAS2/101643318 [OAS] activates 2-5A.
  2-5A activates RNASEL.
  PPP1CB group (PPP1CB, PPP1CA, PPP1CC, 101656573 [PPP1C]) inhibits EIF2S1 by dephosphorylation.
  IFNB1/101650862 [IFNA] activates IFNAR1/IFNAR2.
  IFNAR1/IFNAR2 binds JAK1/TYK2.
  JAK1/TYK2 activates STAT1/STAT2 by phosphorylation.
  STAT1/STAT2 induces expression of ZC3HAV1, EIF2AK1 group and OAS2/101643318 [OAS].
  IFNG activates IFNGR1/IFNGR2.
  IFNGR1/IFNGR2 binds JAK1/JAK2.
  JAK1/JAK2 activates STAT1 by phosphorylation.
  STAT1 induces expression of ZC3HAV1, EIF2AK1 group and OAS2/101643318 [OAS].
  SOCS3 inhibits JAK1/TYK2.
  IRF9 binds STAT1/STAT2.
  The complex of TAP1/101651090 [ABCB3]/101651392 [ABCB3] + TAPBP binds the complex of PDIA3 + CALR/101661269 [CALR].
  The complex of PDIA3 + CALR/101661269 [CALR] binds 101648901 [MHC1] group (101648901 [MHC1], 101651706 [MHC1], 101651748 [MHC1], 101656976 [MHC1], 101659346 [MHC1], 105979518 [MHC1]).
  101648901 [MHC1] group binds B2M.
  CD74 binds 101638712 [MHC2] group (101638712 [MHC2], 101639035 [MHC2], 101651698 [MHC2], 101652007 [MHC2], 101652643 [MHC2], 101655267 [MHC2], 101655577 [MHC2], 123522014 [MHC2]).
  SRPK1 activates SRSF1 group (SRSF1, SRSF3, SRSF6, SRSF4, SRSF5, SRSF7, SRSF9, 101648722 [SRSF2_8], 115873771 [SRSF3], 123521257 [SRSF3]) by phosphorylation.
  SRSF1 group has lost its interaction with NXF1 group (NXF1, 101647612 [NXF], 101648549 [NXF], 101650421 [NXF], 101664005 [NXF], 123521716 [NXF], 123521723 [NXF], 123521724 [NXF], 123521725 [NXF], 123521751 [NXF]).
  PIK3CD group (PIK3CD, PIK3CA, PIK3CB, PIK3R1, PIK3R2, 101657368 [PIK3R1_2_3]) activates Phosphatidylinositol-3,4,5-trisphosphate.
  Phosphatidylinositol-3,4,5-trisphosphate activates AKT2/AKT1/AKT3.
  AKT2/AKT1/AKT3 inhibits the complex of TSC1 + TSC2.
  The complex of TSC1 + TSC2 inhibits RHEB.
  RHEB activates MTOR.
  MTOR inhibits EIF4EBP1/101645648 [EIF4EBP1].
  TNF activates TNFRSF1A.
  TNFRSF1A indirectly activates TRADD.
  CASP8 activates CASP3 and BID.
  BID activates BAX and BAK1.
  BAX activates 101650600 [CYC]/101661288 [CYC].
  101650600 [CYC]/101661288 [CYC] activates CASP9.
  CASP9 activates CASP3.
  BAK1 activates 101650600 [CYC]/101661288 [CYC].
  BAD inhibits BCL2 and BCL2L1/101659262 [BCL2L1].
  BCL2 inhibits BAK1.
  APAF1 activates CASP9.

[Genes]
  CASP8 (101638051): caspase-8 [K04398; EC 3.4.22.61]
  PPP1CB (101638709): serine/threonine-protein phosphatase PP1-beta catalytic subunit [K06269; EC 3.1.3.16]
  101638712: mamu class II histocompatibility antigen, DR alpha chain-like [K06752]
  101639035: mamu class II histocompatibility antigen, DR alpha chain-like [K06752]
  IL1B (101639333): interleukin-1 beta [K04519]
  EIF2S1 (101639489): eukaryotic translation initiation factor 2 subunit 1 [K03237]
  IFNAR2 (101639566): interferon alpha/beta receptor 2 isoform X1 [K05131]
  TAP1 (101639668): antigen peptide transporter 1 [K05653; EC 7.4.2.14]
  SRC (101640115): proto-oncogene tyrosine-protein kinase Src isoform X1 [K05704; EC 2.7.10.2]
  IFNAR1 (101640204): interferon alpha/beta receptor 1 [K05130]
  EIF2B2 (101640636): translation initiation factor eIF-2B subunit beta [K03754]
  ITGA5 (101640652): integrin alpha-5 [K06484]
  PIK3CD (101640675): phosphatidylinositol 4,5-bisphosphate 3-kinase catalytic subunit delta isoform [K00922; EC 2.7.1.153]
  EIF2AK2 (101640829): interferon-induced, double-stranded RNA-activated protein kinase [K16195; EC 2.7.11.1]
  IFNGR2 (101640830): interferon gamma receptor 2 [K05133]
  101641002: C-C motif chemokine 2 [K14624]
  EIF2AK3 (101641434): eukaryotic translation initiation factor 2-alpha kinase 3 [K08860; EC 2.7.11.1]
  IL12A (101641618): interleukin-12 subunit alpha [K05406]
  PIK3CA (101641853): phosphatidylinositol 4,5-bisphosphate 3-kinase catalytic subunit alpha isoform [K00922; EC 2.7.1.153]
  HCFC2 (101642220): host cell factor 2 [K27390]
  TAB2 (101642439): TGF-beta-activated kinase 1 and MAP3K7-binding protein 2 [K04404]
  IFNGR1 (101642657): interferon gamma receptor 1 [K05132]
  PTPN11 (101642693): tyrosine-protein phosphatase non-receptor type 11 [K07293; EC 3.1.3.48]
  CFP (101642915): complement factor properdin [K15412]
  AKT2 (101643102): RAC-beta serine/threonine-protein kinase [K04456; EC 2.7.11.1]
  IRAK4 (101643108): interleukin-1 receptor-associated kinase 4 isoform X2 [K04733; EC 2.7.11.1]
  101643318: 2'-5'-oligoadenylate synthase 3 [K14216; EC 2.7.7.84]
  TLR2 (101643417): toll-like receptor 2 isoform X1 [K10159]
  TRAF2 (101643556): TNF receptor-associated factor 2 [K03173; EC 2.3.2.27]
  OAS2 (101643629): 2'-5'-oligoadenylate synthase 2 [K14216; EC 2.7.7.84]
  TRADD (101643813): tumor necrosis factor receptor type 1-associated DEATH domain protein isoform X3 [K03171]
  CASP3 (101643856): caspase-3 isoform X1 [K02187; EC 3.4.22.56]
  IL6 (101644240): interleukin-6 [K05405]
  IFNG (101644328): interferon gamma [K04687]
  MYD88 (101644448): myeloid differentiation primary response protein MyD88 [K04729]
  PDIA3 (101644593): protein disulfide-isomerase A3 [K08056; EC 5.3.4.1]
  DAXX (101644605): death domain-associated protein 6 [K02308]
  CGAS (101644613): cyclic GMP-AMP synthase [K17834; EC 2.7.7.86]
  BCL2L1 (101644838): bcl-2-like protein 1 isoform X1 [K04570]
  CCL5 (101645531): C-C motif chemokine 5 [K12499]
  101645648: eukaryotic translation initiation factor 4E-binding protein 1-like [K07205]
  SRSF6 (101645685): serine/arginine-rich splicing factor 6 [K12893]
  EIF2AK1 (101645846): eukaryotic translation initiation factor 2-alpha kinase 1 [K16194; EC 2.7.11.1]
  BAX (101646711): apoptosis regulator BAX [K02159]
  EIF2B5 (101647154): translation initiation factor eIF-2B subunit epsilon [K03240]
  MAP3K7 (101647452): mitogen-activated protein kinase kinase kinase 7 isoform X1 [K04427; EC 2.7.11.25]
  101647612: nuclear RNA export factor 2 [K14284]
  IRF7 (101647709): interferon regulatory factor 7 [K09447]
  SRSF4 (101647736): serine/arginine-rich splicing factor 4 isoform X1 [K12893]
  101647784: LOW QUALITY PROTEIN: cellular tumor antigen p53-like [K04451]
  IKBKE (101647812): inhibitor of nuclear factor kappa-B kinase subunit epsilon isoform X1 [K07211; EC 2.7.11.10]
  SRSF7 (101647873): serine/arginine-rich splicing factor 7 isoform X1 [K12896]
  TLR3 (101647976): toll-like receptor 3 [K05401]
  POU2F3 (101648095): POU domain, class 2, transcription factor 3 [K09364]
  IKBKG (101648136): NF-kappa-B essential modulator isoform X1 [K07210]
  RHEB (101648247): GTP-binding protein Rheb [K07208]
  101648549: nuclear RNA export factor 2-like [K14284]
  101648722: serine/arginine-rich splicing factor 2/8 [K12891]
  101648901: HLA class I histocompatibility antigen, alpha chain G-like [K06751]
  IFIH1 (101649079): interferon-induced helicase C domain-containing protein 1 [K12647; EC 5.6.2.6]
  STING1 (101649228): stimulator of interferon genes protein [K12654]
  TICAM1 (101649346): TIR domain-containing adapter molecule 1 [K05842]
  CHUK (101649582): inhibitor of nuclear factor kappa-B kinase subunit alpha [K04467; EC 2.7.11.10]
  101649587: nuclear autoantigen Sp-100 [K15413]
  TAB1 (101649684): TGF-beta-activated kinase 1 and MAP3K7-binding protein 1 [K04403]
  TBK1 (101649686): serine/threonine-protein kinase TBK1 [K05410; EC 2.7.11.10]
  EIF2B4 (101649743): translation initiation factor eIF-2B subunit delta isoform X1 [K03680]
  AKT1 (101649881): RAC-alpha serine/threonine-protein kinase [K04456; EC 2.7.11.1]
  101650421: nuclear RNA export factor 2-like isoform X1 [K14284]
  IL12B (101650484): interleukin-12 subunit beta [K05425]
  IFNB1 (101650550): interferon beta [K05415]
  EIF2B1 (101650561): translation initiation factor eIF-2B subunit alpha isoform X2 [K03239]
  101650600: cytochrome c [K08738]
  STAT1 (101650838): signal transducer and activator of transcription 1-alpha/beta [K11220]
  101650862: interferon alpha [K05414]
  101651090: antigen peptide transporter 2-like [K05654; EC 7.4.2.14]
  CARD9 (101651114): caspase recruitment domain-containing protein 9 isoform X1 [K12794]
  EIF4EBP1 (101651127): eukaryotic translation initiation factor 4E-binding protein 1 [K07205]
  C5 (101651201): complement C5 [K03994]
  CD74 (101651302): HLA class II histocompatibility antigen gamma chain [K06505]
  101651392: LOW QUALITY PROTEIN: antigen peptide transporter 2 [K05654; EC 7.4.2.14]
  IRF3 (101651495): interferon regulatory factor 3 isoform X1 [K05411]
  CALR (101651535): calreticulin [K08057]
  101651698: HLA class II histocompatibility antigen, DM beta chain [K06752]
  101651706: HLA class I histocompatibility antigen, B alpha chain-like isoform X2 [K06751]
  101651748: patr class I histocompatibility antigen, A-2 alpha chain-like isoform X2 [K06751]
  101652007: HLA class II histocompatibility antigen, DM alpha chain isoform X1 [K06752]
  IRAK1 (101652271): interleukin-1 receptor-associated kinase 1 [K04730; EC 2.7.11.1]
  SRSF1 (101652301): serine/arginine-rich splicing factor 1 [K12890]
  POU2F2 (101652544): POU domain, class 2, transcription factor 2 [K09364]
  101652643: HLA class II histocompatibility antigen, DO alpha chain [K06752]
  NXF1 (101652766): nuclear RNA export factor 1 [K14284]
  HCFC1 (101652914): host cell factor 1 isoform X5 [K14966]
  B2M (101653058): beta-2-microglobulin [K08055]
  SOCS3 (101653170): suppressor of cytokine signaling 3 [K04696]
  PPP1CA (101653184): serine/threonine-protein phosphatase PP1-alpha catalytic subunit [K06269; EC 3.1.3.16]
  ITGB3 (101653361): integrin beta-3 [K06493]
  TAPBP (101653895): TAP binding protein (tapasin) [K08058]
  PIK3CB (101654217): phosphatidylinositol 4,5-bisphosphate 3-kinase catalytic subunit beta isoform [K00922; EC 2.7.1.153]
  LTA (101654325): lymphotoxin-alpha [K05468]
  TNF (101654642): tumor necrosis factor [K03156]
  TSC1 (101654757): hamartin isoform X2 [K07206]
  SYK (101654763): tyrosine-protein kinase SYK [K05855; EC 2.7.10.2]
  SRSF5 (101655088): serine/arginine-rich splicing factor 5 isoform X1 [K12893]
  TRAF5 (101655200): TNF receptor-associated factor 5 [K09849]
  101655267: mamu class II histocompatibility antigen, DR alpha chain-like [K06752]
  AKT3 (101655315): RAC-gamma serine/threonine-protein kinase isoform X1 [K04456; EC 2.7.11.1]
  SRPK1 (101655576): SRSF protein kinase 1 isoform X1 [K15409; EC 2.7.11.1]
  101655577: HLA class II histocompatibility antigen, DR beta 5 chain-like [K06752]
  PIK3R1 (101655654): phosphatidylinositol 3-kinase regulatory subunit alpha isoform X1 [K02649]
  101655890: baculoviral IAP repeat-containing protein 2/3 [K16060]
  BAK1 (101656097): bcl-2 homologous antagonist/killer [K14021]
  NFKBIA (101656238): NF-kappa-B inhibitor alpha [K04734]
  TP53 (101656530): cellular tumor antigen p53 [K04451]
  101656573: LOW QUALITY PROTEIN: serine/threonine-protein phosphatase PP1-gamma catalytic subunit-like [K06269; EC 3.1.3.16]
  NECTIN1 (101656725): nectin-1 [K06081]
  APAF1 (101656765): apoptotic protease-activating factor 1 [K02084]
  101656976: HLA class I histocompatibility antigen, alpha chain G-like isoform X1 [K06751]
  POU2F1 (101657008): POU domain, class 2, transcription factor 1 isoform X1 [K09364]
  IKBKB (101657011): inhibitor of nuclear factor kappa-B kinase subunit beta [K07209; EC 2.7.11.10]
  101657368: phosphoinositide-3-kinase regulatory subunit alpha/beta/delta [K02649]
  TNFRSF1A (101657422): tumor necrosis factor receptor superfamily member 1A [K03158]
  EIF2AK4 (101657758): eIF-2-alpha kinase GCN2 [K16196; EC 2.7.11.1]
  SRSF3 (101658177): serine/arginine-rich splicing factor 3 [K12892]
  BAD (101658729): bcl2-associated agonist of cell death [K02158]
  TRAF6 (101658809): TNF receptor-associated factor 6 [K03175; EC 2.3.2.27]
  NECTIN2 (101659021): nectin-2 isoform X1 [K06531]
  PML (101659033): protein PML isoform X1 [K10054; EC 2.3.2.-]
  101659133: baculoviral IAP repeat-containing protein 2/3 [K16060]
  BID (101659226): BH3-interacting domain death agonist [K04726]
  101659262: bcl-2-like protein 1 [K04570]
  SRSF9 (101659330): serine/arginine-rich splicing factor 9 [K21123]
  101659346: class I histocompatibility antigen, Gogo-C*0203 alpha chain isoform X1 [K06751]
  JAK2 (101659376): tyrosine-protein kinase JAK2 isoform X1 [K04447; EC 2.7.10.2]
  BCL2 (101659722): apoptosis regulator Bcl-2 [K02161]
  CASP9 (101659735): caspase-9 [K04399; EC 3.4.22.62]
  PIK3R2 (101659995): phosphatidylinositol 3-kinase regulatory subunit beta [K02649]
  C3 (101661246): complement C3 [K03990]
  101661269: calreticulin-like [K08057]
  101661288: cytochrome c [K08738]
  TNFSF14 (101661569): tumor necrosis factor ligand superfamily member 14 isoform X1 [K05477]
  STAT2 (101661602): signal transducer and activator of transcription 2 isoform X1 [K11221]
  EIF2B3 (101661897): translation initiation factor eIF-2B subunit gamma isoform X3 [K03241]
  101662141: C-C motif chemokine 2 [K14624]
  RNASEL (101662447): 2-5A-dependent ribonuclease [K01165]
  NFKB1 (101662652): nuclear factor NF-kappa-B p105 subunit isoform X1 [K02580]
  ZC3HAV1 (101662706): zinc finger CCCH-type antiviral protein 1 [K28004]
  MAVS (101663462): mitochondrial antiviral-signaling protein [K12648]
  TYK2 (101663486): non-receptor tyrosine-protein kinase TYK2 isoform X1 [K11219; EC 2.7.10.2]
  TSC2 (101663717): tuberin isoform X1 [K07207]
  TRAF3 (101663779): TNF receptor-associated factor 3 isoform X1 [K03174]
  RELA (101663870): transcription factor p65 [K04735]
  PPP1CC (101663948): serine/threonine-protein phosphatase PP1-gamma catalytic subunit isoform X1 [K06269; EC 3.1.3.16]
  IRF9 (101663983): LOW QUALITY PROTEIN: interferon regulatory factor 9 [K04693]
  101664005: nuclear RNA export factor 3-like [K14284]
  MTOR (101664135): serine/threonine-protein kinase mTOR isoform X1 [K07203; EC 2.7.11.1]
  JAK1 (101664197): tyrosine-protein kinase JAK1 isoform X1 [K11217; EC 2.7.10.2]
  105979518: LOW QUALITY PROTEIN: patr class I histocompatibility antigen, B-2 alpha chain-like [K06751]
  115869468: baculoviral IAP repeat-containing protein 2/3 [K16060]
  TLR9 (115872044): toll-like receptor 9 [K10161]
  115873309: toll-like receptor adapter molecule 1 [K05842]
  115873771: serine/arginine-rich splicing factor 3 [K12892]
  123521257: serine/arginine-rich splicing factor 3 [K12892]
  123521716: nuclear RNA export factor 1-like [K14284]
  123521723: nuclear RNA export factor 3-like [K14284]
  123521724: nuclear RNA export factor 3-like [K14284]
  123521725: nuclear RNA export factor 1-like isoform X1 [K14284]
  123521751: nuclear RNA export factor 3-like [K14284]
  123522014: HLA class II histocompatibility antigen, DO beta chain-like [K06752]
  123522712: interleukin 6 [K05405]

[Compounds on the reference map, across all species]
Phosphatidylinositol-3,4,5-trisphosphate; Cyclic GMP-AMP; 2-5A

[Diseases]
  Herpes simplex virus infection (H00365)

[Related pathways]
  Spliceosome; Proteasome; p53 signaling pathway; PI3K-Akt signaling pathway; Apoptosis; Complement and coagulation cascades; Antigen processing and presentation; Toll-like receptor signaling pathway; RIG-I-like receptor signaling pathway; JAK-STAT signaling pathway
